GDP-L-fucose biosynthesis via de novo pathway in Alligator sinensis

Class: Nucleotide-sugar biosynthesis. Proteins placed by automatic annotation (unreviewed entries).

Sub-pathway: GDP-L-fucose from GDP-alpha-D-mannose
Step 1 of 2: GDP-mannose 4,6-dehydratase (EC 4.2.1.47). Genes: GMDS (A0A1U7RLN0)
  GDP-alpha-D-mannose = GDP-4-dehydro-alpha-D-rhamnose + H2O [RHEA:23820]
Step 2 of 2: GDP-L-fucose synthase (EC 1.1.1.271). Genes: TSTA3 (A0A1U8DEX6)
  GDP-beta-L-fucose + NADP(+) = GDP-4-dehydro-alpha-D-rhamnose + NADPH + H(+) [RHEA:18885]

Not placed at a step:
Other members. Genes: TSTA3 (A0A3Q0H8Z1)
